Biosynthesis of various plant secondary metabolites - Macrococcoides bohemicum
KEGG pathway mboe00999
Organism: Macrococcoides bohemicum (Prokaryotes > Bacteria > Bacilli > Macrococcoides)
Projected from a reference pathway through KEGG orthologs, so not all of it need apply to this organism.
Class: Metabolism > Biosynthesis of other secondary metabolites

Reactions
- L-Methionine => S-Adenosyl-L-methionine. Orthophosphate + Diphosphate + S-Adenosyl-L-methionine <=> ATP + L-Methionine + H2O (R00177, EC 2.5.1.6). Catalysed by S-adenosylmethionine synthetase: HT586_09395.
- 3-Dehydroshikimate => 3,5-Dehydroshikimate. 3-Dehydroshikimate + NADP+ <=> 3,5-Dehydroshikimate + NADPH + H+ (R12885, EC 1.1.1.25). Catalysed by shikimate dehydrogenase: aroE (HT586_08010).
